Organism: Secale cereale
Source: MapMan bin assignment (PLAZA 5.0)

Inner envelope component (5):
GWHGASIY001077, GWHGASIY013624, GWHGASIY014756, GWHGASIY035248, GWHGASIY037176

Outer envelope component (5):
GWHGASIY009285, GWHGASIY025169, GWHGASIY026749, GWHGASIY020413, GWHGASIY009284

MapMan bin: Cytoskeleton organisation > nuclear dynamics > nuclear movement > SUN-WIP cytoskeleton-nucleoskeleton-linker complex
Identifier: 20.4.2.1
Parent bin: Cytoskeleton organisation > nuclear dynamics > nuclear movement
Child terms with annotated genes: Cytoskeleton organisation > nuclear dynamics > nuclear movement > SUN-WIP cytoskeleton-nucleoskeleton-linker complex > inner nuclear envelope component Cter-SUN (5); Cytoskeleton organisation > nuclear dynamics > nuclear movement > SUN-WIP cytoskeleton-nucleoskeleton-linker complex > outer nuclear envelope component WIP (5)
